One subsystem of 16bestgem Fragilariopsis cylindrus, a genome-scale metabolic model of Fragilariopsis cylindrus: 4 reactions and 11 genes.

1. cystathionine gamma-synthase
   O-succinyl-L-homoserine + L-cysteine <-> L-cystathionine + succinate + H+  (cytosol)
   Genes: (FRACYDRAFT_226930 and FRACYDRAFT_192026 and FRACYDRAFT_259901) or (FRACYDRAFT_192026) or (FRACYDRAFT_276042)

2. Beta-cystathionase
   L-cystathionine + H2O -> L-homocysteine + pyruvate + ammonium  (cytosol)
   Genes: (FRACYDRAFT_238442 and FRACYDRAFT_250461) or (FRACYDRAFT_190993) or (FRACYDRAFT_157973) or (FRACYDRAFT_195837) or (FRACYDRAFT_226930 and FRACYDRAFT_192026 and FRACYDRAFT_259901) or (FRACYDRAFT_192026)

3. 5-methyltetrahydropteroyltriglutamate-- homocysteine methyltransferase
   5-methyltetrahydropteroyl tri-L-glutamate + L-homocysteine -> tetrahydropteroyl tri-L-glutamate + L-methionine  (cytosol)
   Genes: (FRACYDRAFT_228154) or (FRACYDRAFT_207237)

4. B12 dependent methionine synthase
   a 5-methyltetrahydrofolate + L-homocysteine -> L-methionine + a tetrahydrofolate  (cytosol)
   Genes: (FRACYDRAFT_207237) or (FRACYDRAFT_228154)

Genes: FRACYDRAFT_238442, FRACYDRAFT_250461, FRACYDRAFT_190993, FRACYDRAFT_157973, FRACYDRAFT_195837, FRACYDRAFT_226930, FRACYDRAFT_192026, FRACYDRAFT_259901, FRACYDRAFT_228154, FRACYDRAFT_207237, FRACYDRAFT_276042

Subsystem: L-methionine biosynthesis I